A KEGG organism pathway
Organism: Colletotrichum destructivum (Eukaryotes > Fungi > Ascomycetes > Sordariomycetes)
Derived from the reference map by orthology, which does not show that the pathway is active here.

Interactions and regulation (reference wiring, genes placed by orthology)
CDEST_02611 is linked to CDEST_03222 (relation type not given).
CDEST_05299 is linked to CDEST_09888 (relation type not given).
CDEST_09888 is linked to CDEST_11215 (relation type not given).
CDEST_12172 is linked to CDEST_11215 (relation type not given).

Genes
CDEST_00354 (87936857): Putative FAD dependent oxidoreductase, FAD/NAD(P)-binding domain superfamily, MTOX family [K00306; EC 1.5.3.1, 1.5.3.7]
CDEST_00466 (87936969): Putative enoyl-CoA hydratase/isomerase, ClpP/crotonase-like domain superfamily [K13239; EC 5.3.3.8]
CDEST_00573 (87937076): Putative peroxin-3 [K13336]
CDEST_00663 (87937166): Putative NUDIX hydrolase domain, NADH pyrophosphatase-like, Zinc ribbon, NADH pyrophosphatase [K03426; EC 3.6.1.22]
CDEST_00667 (87937170): Putative catalase hem-binding, catalase immune-responsive domain, catalase core [K03781; EC 1.11.1.6]
CDEST_00810 (87937313): Putative mitochondrial carrier protein [K13354]
CDEST_00827 (87937330): Putative mitochondrial carrier protein [K13354]
CDEST_01372 (87937875): Putative catalase hem-binding, catalase immune-responsive domain, catalase core [K03781; EC 1.11.1.6]
CDEST_01706 (87938209): Putative catalase hem-binding, catalase immune-responsive domain, catalase core [K03781; EC 1.11.1.6]
CDEST_02424 (87938927): Putative FAD dependent oxidoreductase, FAD/NAD(P)-binding domain superfamily, MTOX family [K00306; EC 1.5.3.1, 1.5.3.7]
CDEST_02611 (87939114): Putative AAA+ ATPase domain, ATPase, AAA-type, core, aspartate decarboxylase-like domain superfamily [K13338; EC 3.6.4.-]
CDEST_02936 (87939439): Putative manganese/iron superoxide dismutase [K04564; EC 1.15.1.1]
CDEST_03057 (87939560): Putative Zinc finger, RING-type, peroxisome biogenesis factor 2/10 [K13346; EC 2.3.2.27]
CDEST_03222 (87939725): Putative AAA+ ATPase domain, ATPase, AAA-type, core [K13339; EC 3.6.4.-]
CDEST_03526 (87940029): Putative redoxin [K11187; EC 1.11.1.24]
CDEST_03978 (87940481): Putative alpha/beta hydrolase-1, epoxide hydrolase [K08726; EC 3.3.2.10, 3.1.3.76]
CDEST_04218 (87940721): Putative alpha/beta hydrolase-1, epoxide hydrolase [K08726; EC 3.3.2.10, 3.1.3.76]
CDEST_04565 (87941068): Putative ribosomal protein uS5 domain 2-type superfamily [K00869; EC 2.7.1.36]
CDEST_05068 (87941571): Putative acyltransferase ChoActase/COT/CPT, choline/carnitine acyltransferase [K00624; EC 2.3.1.7]
CDEST_05184 (87941687): Putative peroxisome assembly protein [K13345]
CDEST_05299 (87941802): Putative WD40/YVTN repeat-like-containing domain superfamily [K13341]
CDEST_05848 (87942351): Putative short-chain dehydrogenase/reductase SDR, NAD(P)-binding domain superfamily [K13237; EC 1.3.1.124]
CDEST_05901 (87942404): Putative thiolase [K07513; EC 2.3.1.16]
CDEST_05977 (87942480): Putative manganese/iron superoxide dismutase [K04564; EC 1.15.1.1]
CDEST_06211 (87942714): Putative FMN-dependent dehydrogenase, FMN-dependent alpha-hydroxy acid dehydrogenase, active [K11517; EC 1.1.3.15]
CDEST_06328 (87942831): Putative AMP-dependent synthetase/ligase domain, AMP-binding, ANL domain-containing protein [K01897; EC 6.2.1.3]
CDEST_06463 (87942966): Putative aminotransferase class V domain, pyridoxal phosphate-dependent transferase, major [K00830; EC 2.6.1.44, 2.6.1.45, 2.6.1.51]
CDEST_06622 (87943125): Putative acyltransferase ChoActase/COT/CPT, choline/carnitine acyltransferase [K00624; EC 2.3.1.7]
CDEST_06855 (87943358): Putative mitochondrial carrier domain superfamily [K13354]
CDEST_06964 (87943467): Putative pyruvate carboxyltransferase, aldolase-type TIM barrel, HMG-CoA lyase [K01640; EC 4.1.3.4]
CDEST_07034 (87943537): Putative thiolase [K08764; EC 2.3.1.176]
CDEST_07132 (87943635): Putative FAD dependent oxidoreductase, FAD/NAD(P)-binding domain superfamily, MTOX family [K00306; EC 1.5.3.1, 1.5.3.7]
CDEST_07151 (87943654): Putative AAA+ ATPase domain, ABC transporter type 1, transmembrane domain-containing protein [K15628; EC 7.6.2.4]
CDEST_07282 (87943785): Putative FAD dependent oxidoreductase, FAD/NAD(P)-binding domain superfamily, MTOX family [K00306; EC 1.5.3.1, 1.5.3.7]
CDEST_07329 (87943832): Putative CO dehydrogenase flavoprotein [K00106; EC 1.17.1.4, 1.17.3.2]
CDEST_07858 (87944361): Putative superoxide dismutase, copper/zinc binding domain-containing protein [K04565; EC 1.15.1.1]
CDEST_08363 (87944866): Putative peroxisome membrane protein, Pex16 [K13335]
CDEST_08425 (87944928): Putative AMP-dependent synthetase/ligase domain, AMP-binding, ANL domain-containing protein [K01897; EC 6.2.1.3]
CDEST_08696 (87945199): Putative phytanoyl-CoA dioxygenase [K00477; EC 1.14.11.18]
CDEST_08874 (87945377): Putative AMP-dependent synthetase/ligase domain, AMP-binding, ANL domain-containing protein [K01897; EC 6.2.1.3]
CDEST_09050 (87945553): Putative alpha/beta hydrolase-1, epoxide hydrolase [K08726; EC 3.3.2.10, 3.1.3.76]
CDEST_09516 (87946019): Putative acyl-CoA oxidase, acyl-CoA dehydrogenase/oxidase and middle domain superfamily [K00232; EC 1.3.3.6]
CDEST_09888 (87946390): Putative tetratricopeptide-like helical domain superfamily [K13342]
CDEST_09912 (87946414): Putative peroxisomal membrane protein [K13350]
CDEST_10036 (87946538): Putative short-chain dehydrogenase/reductase SDR, NAD(P)-binding domain superfamily [K13237; EC 1.3.1.124]
CDEST_10662 (87947162): Putative FAD dependent oxidoreductase, D-amino acid oxidase, D-amino-acid oxidase [K00273; EC 1.4.3.3]
CDEST_10941 (87947441): Putative catalase core domain, catalase, mono-functional, hem-containing, Catalase superfamily [K03781; EC 1.11.1.6]
CDEST_11128 (87947628): Putative FAD dependent oxidoreductase, FAD/NAD(P)-binding domain superfamily, MTOX family [K00306; EC 1.5.3.1, 1.5.3.7]
CDEST_11141 (87947641): Putative thiolase [K07513; EC 2.3.1.16]
CDEST_11215 (87947715): Putative peroxisomal membrane protein [K13343]
CDEST_11227 (87947727): Putative peroxisomal biogenesis factor 11 [K13352]
CDEST_11541 (87948041): Putative CoA-transferase family III [K01796; EC 5.1.99.4]
CDEST_11748 (87948248): Putative thiolase [K07513; EC 2.3.1.16]
CDEST_11929 (87948429): Putative FAD dependent oxidoreductase, D-amino acid oxidase, D-amino-acid oxidase [K00273; EC 1.4.3.3]
CDEST_12172 (87948672): Putative SH3 domain, peroxin 13, SH3-like domain superfamily [K13344]
CDEST_12280 (87948780): Putative peroxisome biogenesis factor 2/10 [K06664; EC 2.3.2.27, 2.3.2.36]
CDEST_12363 (87948863): Putative AAA+ ATPase domain, ABC transporter type 1, transmembrane domain-containing protein [K15628; EC 7.6.2.4]
CDEST_12377 (87948877): Putative pyruvate carboxyltransferase, enoyl-CoA hydratase/isomerase, aldolase-type TIM barrel [K01640; EC 4.1.3.4]
CDEST_12525 (87949025): uncharacterized protein [K13348]
CDEST_13087 (87949587): Putative FAD dependent oxidoreductase, FAD/NAD(P)-binding domain superfamily, MTOX family [K00306; EC 1.5.3.1, 1.5.3.7]
CDEST_13488 (87949988): Putative FMN-dependent dehydrogenase, FMN-dependent alpha-hydroxy acid dehydrogenase, active [K11517; EC 1.1.3.15]
CDEST_13498 (87949998): Putative pex19 protein [K13337]
CDEST_13509 (87950009): Putative phytanoyl-CoA dioxygenase [K00477; EC 1.14.11.18]
CDEST_13515 (87950015): Putative alpha/beta hydrolase-1, epoxide hydrolase [K08726; EC 3.3.2.10, 3.1.3.76]
CDEST_13608 (87950108): Putative enoyl-CoA hydratase/isomerase, ClpP/crotonase-like domain superfamily [K12663; EC 5.3.3.21]
CDEST_13624 (87950124): Putative FAD dependent oxidoreductase, FAD/NAD(P)-binding domain superfamily, MTOX family [K00306; EC 1.5.3.1, 1.5.3.7]
CDEST_13794 (87950294): Putative isocitrate dehydrogenase NADP-dependent, isocitrate/isopropylmalate dehydrogenase [K00031; EC 1.1.1.42]
CDEST_15069 (87951569): Putative manganese/iron superoxide dismutase [K04564; EC 1.15.1.1]

Name of this pathway: Peroxisome - Colletotrichum destructivum
KEGG pathway cdet04146
Class: Cellular Processes > Transport and catabolism

Peroxisomes are essential organelles that play a key role in redox signalling and lipid homeostasis. They contribute to many crucial metabolic processes such as fatty acid oxidation, biosynthesis of ether lipids and free radical detoxification. The biogenesis of peroxisomes starts with the early peroxins PEX3, PEX16 and PEX19 and proceeds via several steps. The import of membrane proteins into peroxisomes needs PEX19 for recognition, targeting and insertion via docking at PEX3. Matrix proteins in the cytosol are recognized by peroxisomal targeting signals (PTS) and transported to the docking complex at the peroxisomal membrane. Peroxisomes' deficiencies lead to severe and often fatal inherited peroxisomal disorders (PD). PDs are usually classified in two groups. The first group is disorders of peroxisome biogenesis which include Zellweger syndrome, and the second group is single peroxisomal enzyme deficiencies.

Related pathways
Fatty acid degradation; Purine metabolism; Glycerophospholipid metabolism; Ether lipid metabolism; Terpenoid backbone biosynthesis
